Lipids in Psychrobacter pacificensis DSM 23406
Subsystem of EMBL GEMs Psychrobacter pacificensis DSM 23406, a genome-scale metabolic model of Psychrobacter pacificensis DSM 23406. It holds 4 reactions and 1 gene.
The model file names no subsystems; reactions are grouped by the subsystem or pathway that their identifiers have in BiGG, VMH, KEGG or MetaCyc, so a group may be only a fragment of its pathway.

1. Acetyl CoA C acyltransferase  decanoyl CoA, EC 2.3.1.16
   Acetyl-CoA + Decanoyl CoA <-> 3-Oxododecanoyl-CoA + CoA  (cytosol)

2. Acetyl CoA C acyltransferase  dodecanoyl CoA
   Acetyl-CoA + Dodecanoyl CoA n C120CoA <-> 3-Oxotetradecanoyl-CoA + CoA  (cytosol)

3. Acyl CoA dehydrogenase  decanoyl CoA, EC 1.1.1, 1.3.99.3
   NAD+ + Decanoyl CoA <-> Trans-Dec-2-enoyl-CoA + H+ + NADH  (cytosol)
   Genes: GYK50_RS05840 [WP_071001714_1]

4. Acyl CoA dehydrogenase  dodecanoyl CoA
   NAD+ + Dodecanoyl CoA n C120CoA <-> H+ + NADH + Trans Dodec 2 enoyl CoA  (cytosol)
   Genes: GYK50_RS05840 [WP_071001714_1]